Response to Aluminum stress

Organism: Pinus taeda
Source: Plant Reactome R-PTA-9639136; GO: response to aluminum ion (GO:0010044)

Inferred computationally, by protein orthology, from the curated rice pathway; names of forms and residue numbers follow that pathway's proteins.

Part of: Response to heavy metals

Steps (the source gives no order; links and order are inferred where one step's product is used by another):

1. Influx of Al3+
Al3+ [extracellular region] → Al3+ [cytosol]
Enzyme or catalyst: Homologues of NRAMP1 [plasma membrane], aluminum ion transmembrane transporter activity
Where:
  Al3+ = aluminium(3+)
  Homologues of NRAMP1 = any of PITA_000006851-RA, PITA_000026495-RA, PITA_000055464-RA, PITA_000060209-RA, PITA_000079217-RA, PITA_000008720-RA, PITA_000075058-RA, PITA_000051423-RA, PITA_000008725-RA, PITA_000008724-RA, PITA_000089861-RA, PITA_000058033-RA, PITA_000006858-RA, PITA_000012248-RA, PITA_000053262-RA
Leads to: step 2

2. Sequesteration of Al
Al3+ [cytosol] → Al3+ [plant-type vacuole lumen]
Enzyme or catalyst: PITA_000005519-RA [plant-type vacuole membrane], ABC-type transporter activity

3. Efflux of UDP-Glucose
UDP-Glc [cytosol] → UDP-Glc [extracellular region]
Enzyme or catalyst: STAR1:STAR2 [plasma membrane], UDP-glucose transmembrane transporter activity
Where:
  UDP-Glc = UDP-alpha-D-glucose(2-)
  STAR1:STAR2 = complex of Homologues of STAR1, Homologues of STAR2
  Homologues of STAR1 = any of PITA_000044606-RA, PITA_000059190-RA, PITA_000055090-RA, PITA_000040647-RA, PITA_000033660-RA, PITA_000055092-RA, PITA_000029256-RA, PITA_000040649-RA, PITA_000017473-RA, PITA_000017471-RA, PITA_000017474-RA, PITA_000044607-RA, PITA_000029257-RA, PITA_000029258-RA
  Homologues of STAR2 = any of PITA_000066863-RA, PITA_000000179-RA, PITA_000000187-RA, PITA_000000182-RA

4. Influx of Mg++
Mg2+ [extracellular region] → Mg2+ [cytosol]
Enzyme or catalyst: PITA_000022684-RA [plasma membrane], magnesium ion transmembrane transporter activity

Members (35): PITA_000000179-RA, PITA_000000182-RA, PITA_000000187-RA, PITA_000005519-RA, PITA_000006851-RA, PITA_000006858-RA, PITA_000008720-RA, PITA_000008724-RA, PITA_000008725-RA, PITA_000012248-RA, PITA_000017471-RA, PITA_000017473-RA, PITA_000017474-RA, PITA_000022684-RA, PITA_000026495-RA, PITA_000029256-RA, PITA_000029257-RA, PITA_000029258-RA, PITA_000033660-RA, PITA_000040647-RA, PITA_000040649-RA, PITA_000044606-RA, PITA_000044607-RA, PITA_000051423-RA, PITA_000053262-RA, PITA_000055090-RA, PITA_000055092-RA, PITA_000055464-RA, PITA_000058033-RA, PITA_000059190-RA, PITA_000060209-RA, PITA_000066863-RA, PITA_000075058-RA, PITA_000079217-RA, PITA_000089861-RA